L-lysine biosynthesis via DAP pathway in Aerococcus sanguinicola

Class: Amino-acid biosynthesis. Proteins placed by automatic annotation (unreviewed entries).

Sub-pathway: (S)-tetrahydrodipicolinate from L-aspartate
Step 1 of 4: aspartate kinase (EC 2.7.2.4). Genes: AWM72_00360 (A0A109RDV9)
  L-aspartate + ATP = 4-phospho-L-aspartate + ADP [RHEA:23776]
Step 2 of 4: aspartate-semialdehyde dehydrogenase (EC 1.2.1.11). Genes: asd (AWM72_01890, A0A0X8FA57)
  L-aspartate 4-semialdehyde + phosphate + NADP(+) = 4-phospho-L-aspartate + NADPH + H(+) [RHEA:24284]
Step 3 of 4: 4-hydroxy-tetrahydrodipicolinate synthase (EC 4.3.3.7). Genes: dapA (AWM72_02275, A0A0X8FAA7)
  L-aspartate 4-semialdehyde + pyruvate = (2S,4S)-4-hydroxy-2,3,4,5-tetrahydrodipicolinate + H2O + H(+) [RHEA:34171]
Step 4 of 4: 4-hydroxy-tetrahydrodipicolinate reductase (EC 1.17.1.8). Genes: dapB (AWM72_01115, A0A109RD54)
  (S)-2,3,4,5-tetrahydrodipicolinate + NADP(+) + H2O = (2S,4S)-4-hydroxy-2,3,4,5-tetrahydrodipicolinate + NADPH + H(+) [RHEA:35331]
  (S)-2,3,4,5-tetrahydrodipicolinate + NAD(+) + H2O = (2S,4S)-4-hydroxy-2,3,4,5-tetrahydrodipicolinate + NADH + H(+) [RHEA:35323]

Sub-pathway: DL-2,6-diaminopimelate from (S)-tetrahydrodipicolinate
Step 1 of 1: diaminopimelate dehydrogenase (EC 1.4.1.16). Genes: AWM72_07700 (A0A109RF76)
  meso-2,6-diaminopimelate + NADP(+) + H2O = (S)-2-amino-6-oxoheptanedioate + NH4(+) + NADPH + H(+) [RHEA:13561]

Sub-pathway: L-lysine from DL-2,6-diaminopimelate
Step 1 of 1: diaminopimelate decarboxylase (EC 4.1.1.20). Genes: lysA (AWM72_07695, A0A109RDH8)
  meso-2,6-diaminopimelate + H(+) = L-lysine + CO2 [RHEA:15101]

Sub-pathway: LL-2,6-diaminopimelate from (S)-tetrahydrodipicolinate (succinylase route)
Step 3 of 3: succinyl-diaminopimelate desuccinylase (EC 3.5.1.18). Genes: AWM72_02925 (A0A0X8FAU2), AWM72_03545 (A0A120I957), AWM72_08820 (A0A120I9G6)
  N-succinyl-(2S,6S)-2,6-diaminopimelate + H2O = (2S,6S)-2,6-diaminopimelate + succinate [RHEA:22608]
